Valine, leucine, and isoleucine metabolism in Fulvivirga imtechensis AK7
Subsystem of EMBL GEMs Fulvivirga imtechensis AK7, a genome-scale metabolic model of Fulvivirga imtechensis AK7. It holds 21 reactions and 15 genes.
The model file names no subsystems; reactions are grouped by the subsystem or pathway that their identifiers have in BiGG, VMH, KEGG or MetaCyc, so a group may be only a fragment of its pathway.

- H2O + (S)-3-Hydroxyisobutyryl-CoA -> CoA + H+ + 3-Hydroxy-2-methylpropanoate in the cytosol. 3-hydroxyisobutyryl-CoA hydrolase (EC 3.1.2.4), no gene assigned.
- O2 + 2 Isobutyryl-CoA -> 2 H2O + 2 2-Methylprop-2-enoyl-CoA in the cytosol. Acyl CoA dehydrogenase  isobutyryl CoA (EC 1.3.99.2), encoded by WP_009581838.1.
- (R)-2,3-Dihydroxy-3-methylbutanoate -> 3-Methyl-2-oxobutanoate + H2O in the cytosol. Dihydroxy-acid dehydratase (2,3-dihydroxy-3-methylbutanoate) (EC 4.2.1.9), encoded by WP_009579318.1.
- 3-Methyl-2-oxobutanoate + Acetyl-CoA + H2O -> 3-Carboxy-3-hydroxy-4-methylpentanoate + CoA + H+ in the cytosol. 2-isopropylmalate synthase (EC 2.3.3.13), encoded by WP_009579313.1.
- 2-Isopropylmaleate + H2O <-> 3-Carboxy-3-hydroxy-4-methylpentanoate in the cytosol. 2-isopropylmalate hydratase (EC 4.2.1.33), encoded by WP_009579314.1 or (WP_009579314.1 and WP_009579315.1).
- H2O + NAD+ + L-Valine <-> 3-Methyl-2-oxobutanoate + H+ + NADH + Ammonium in the cytosol. Valine dehydrogenase (EC 1.4.1.23, 1.4.1.9), encoded by WP_009580842.1.
- 2-Oxoglutarate + L-Valine <-> 3-Methyl-2-oxobutanoate + L-Glutamate in the cytosol. Valine transaminase (EC 2.6.1.6), encoded by WP_009579317.1 or WP_009581466.1 or WP_009582585.1.
- 3-Methyl-2-oxobutanoate + L-Alanine -> Pyruvate + L-Valine in the cytosol. Valine-pyruvate aminotransferase (EC 2.6.1.66), encoded by WP_009583653.1.
- 2-Oxobutanoate + H+ + Pyruvate -> (S)-2-Aceto-2-hydroxybutanoate + CO2 in the cytosol. 2-aceto-2-hydroxybutanoate synthase (EC 2.2.1.6), encoded by WP_009579319.1 and WP_009579320.1.
- (S)-2-Aceto-2-hydroxybutanoate + H+ + NADPH <-> (R)-2,3-Dihydroxy-3-methylpentanoate + NADP+ in the cytosol. Ketol-acid reductoisomerase (2-Acetolactate) (EC 1.1.1.86), no gene assigned.
- (R)-2,3-Dihydroxy-3-methylpentanoate -> (S)-3-Methyl-2-oxopentanoate + H2O in the cytosol. Dihydroxy-acid dehydratase (2,3-dihydroxy-3-methylpentanoate) (EC 4.2.1.9), encoded by WP_009579318.1.
- 2-Oxoglutarate + L-Isoleucine <-> (S)-3-Methyl-2-oxopentanoate + L-Glutamate in the cytosol. Isoleucine transaminase (EC 2.6.1.42), encoded by WP_009579317.1 or WP_009581466.1 or WP_009582585.1.
- 2-Oxoglutarate + L-Leucine <-> 4-Methyl-2-oxopentanoate + L-Glutamate in the cytosol. Leucine transaminase (EC 2.6.1.67), encoded by WP_009581466.1 or WP_009582585.1.
- 4-Methyl-2-oxopentanoate + L-Glutamate -> 2-Oxoglutarate + L-Leucine in the cytosol. Leucine transaminase (irreversible) (EC 2.6.1.67), encoded by WP_009579317.1.
- H2O + L-Leucine + NAD+ <-> 4-Methyl-2-oxopentanoate + H+ + NADH + Ammonium in the cytosol. L leucine dehydrogenase (EC 1.4.1.9), encoded by WP_009580842.1.
- H+ + 2 Pyruvate -> (S)-2-Acetolactate + CO2 in the cytosol. Acetolactate synthase (EC 2.2.1.6), encoded by WP_009579319.1 and WP_009579320.1.
- (R)-2,3-Dihydroxy-3-methylbutanoate + NADP+ <-> (S)-2-Acetolactate + H+ + NADPH in the cytosol. Ketol-acid reductoisomerase (2,3-dihydroxy-3-methylbutanoate) (EC 1.1.1.86), no gene assigned.
- 3-Carboxy-2-hydroxy-4-methylpentanoate + NAD+ -> 3-Carboxy-4-methyl-2-oxopentanoate + H+ + NADH in the cytosol. 3-isopropylmalate dehydrogenase (EC 1.1.1.85), encoded by WP_009579316.1.
- 3-Carboxy-4-methyl-2-oxopentanoate + H+ -> 4-Methyl-2-oxopentanoate + CO2 in the cytosol. 2-Oxo-4-methyl-3-carboxypentanoate decarboxylation (EC 1.1.1.85), encoded by WP_009579316.1 (can also be spontaneous).
- 3-Carboxy-2-hydroxy-4-methylpentanoate <-> 2-Isopropylmaleate + H2O in the cytosol. 3-isopropylmalate dehydratase (EC 4.2.1.33), encoded by WP_009579314.1 or (WP_009579314.1 and WP_009579315.1).
- L-Threonine -> 2-Oxobutanoate + Ammonium in the cytosol. L-threonine deaminase (EC 4.3.1.19), encoded by WP_009578511.1 or WP_009579322.1.

Genes: WP_009579319.1, WP_009579320.1, WP_009581838.1, WP_009579318.1, WP_009579317.1, WP_009581466.1, WP_009582585.1, WP_009579316.1, WP_009579314.1, WP_009579315.1, WP_009579313.1, WP_009580842.1, WP_009578511.1, WP_009579322.1, WP_009583653.1